Organism: Bordetella flabilis. Proteins placed by automatic annotation (unreviewed entries).

Sub-pathway: L-tryptophan from chorismate
Step 1 of 5: anthranilate synthase (EC 4.1.3.27). Genes: trpE (BAU07_24060, A0A193GI90)
  chorismate + L-glutamine = anthranilate + pyruvate + L-glutamate + H(+) [RHEA:21732]
Step 2 of 5: anthranilate phosphoribosyltransferase (EC 2.4.2.18). Genes: trpD (BAU07_24070, A0A193GKJ6)
  N-(5-phospho-beta-D-ribosyl)anthranilate + diphosphate = 5-phospho-alpha-D-ribose 1-diphosphate + anthranilate [RHEA:11768]
Step 3 of 5: phosphoribosylanthranilate isomerase (EC 5.3.1.24). Genes: trpF (BAU07_16805, A0A193GER7)
  N-(5-phospho-beta-D-ribosyl)anthranilate = 1-(2-carboxyphenylamino)-1-deoxy-D-ribulose 5-phosphate [RHEA:21540]
Step 4 of 5: indole-3-glycerol-phosphate synthase (EC 4.1.1.48). Genes: trpC (BAU07_24075, A0A193GIW8)
  1-(2-carboxyphenylamino)-1-deoxy-D-ribulose 5-phosphate + H(+) = (1S,2R)-1-C-(indol-3-yl)glycerol 3-phosphate + CO2 + H2O [RHEA:23476]
Step 5 of 5: tryptophan synthase (EC 4.2.1.20). Genes: trpA (BAU07_18325, A0A193GG74), trpB (BAU07_18330, A0A193GHA6)
  (1S,2R)-1-C-(indol-3-yl)glycerol 3-phosphate + L-serine = D-glyceraldehyde 3-phosphate + L-tryptophan + H2O [RHEA:10532]

Pathway: L-tryptophan biosynthesis (amino-acid biosynthesis) in Bordetella flabilis.
